Organism: Zoysia japonica ssp. nagirizaki
Source: MapMan bin assignment (PLAZA 5.0)

Genes assigned to this bin (5):
Zjn_sc00009.1.g03290.1.sm.mkhc, Zjn_sc00034.1.g03730.1.sm.mkhc, Zjn_sc00041.1.g01440.1.sm.mkhc, Zjn_sc00071.1.g01440.1.am.mkhc, Zjn_sc00135.1.g00030.1.am.mkhc

MapMan bin: Protein homeostasis > ubiquitin-proteasome system > ubiquitin-fold protein conjugation > ubiquitin conjugation (ubiquitylation) > polyubiquitination > ligating E3 protein (RGLG)
Identifier: 19.2.2.1.5.2
Parent bin: Protein homeostasis > ubiquitin-proteasome system > ubiquitin-fold protein conjugation > ubiquitin conjugation (ubiquitylation) > polyubiquitination
